A KEGG organism pathway
Organism: Mycoplasma iguanae (Prokaryotes > Bacteria > Mycoplasmatota > Mycoplasma)
Projected from a reference pathway through KEGG orthologs, so not all of it need apply to this organism.
Only part of this genome's gene assignments is listed here.

[Reactions]
* 3-Phospho-D-glyceroyl phosphate => D-Glyceraldehyde 3-phosphate. D-Glyceraldehyde 3-phosphate + Orthophosphate + NAD+ <=> 3-Phospho-D-glyceroyl phosphate + NADH + H+ (R01061, EC 1.2.1.12). Catalysed by glyceraldehyde 3-phosphate dehydrogenase (phosphorylating): gap (NV226_01760).
* D-Glyceraldehyde 3-phosphate <=> Glycerone phosphate (R01015, EC 5.3.1.1). Catalysed by triosephosphate isomerase (TIM): tpiA (NV226_01555).
* D-Glyceraldehyde 3-phosphate + Glycerone phosphate => D-Fructose 1,6-bisphosphate. D-Fructose 1,6-bisphosphate <=> Glycerone phosphate + D-Glyceraldehyde 3-phosphate (R01068, EC 4.1.2.13). Catalysed by fructose-bisphosphate aldolase, class II: fba (NV226_02870).
* D-Erythrose 4-phosphate + Glycerone phosphate => Sedoheptulose 1,7-bisphosphate. Sedoheptulose 1,7-bisphosphate <=> Glycerone phosphate + D-Erythrose 4-phosphate (R01829, EC 4.1.2.13). Catalysed by fructose-bisphosphate aldolase, class II: fba.

The pathway described above: Carbon fixation in photosynthetic organisms - Mycoplasma iguanae
KEGG pathway migu00710
Class: Metabolism > Energy metabolism
